A KEGG organism pathway
Organism: Metapseudomonas resinovorans (Prokaryotes > Bacteria > other Gammaproteobacteria > Metapseudomonas)
Genes are placed on KEGG's reference pathway by orthology. The organism may not use every step.

Reaction sequence 1:
Step 1: GTP => Formamidopyrimidine nucleoside triphosphate. GTP + H2O <=> Formamidopyrimidine nucleoside triphosphate (R00428, EC 3.5.4.16). Catalysed by GTP cyclohydrolase IA: folE (PCA10_27800), folE (PCA10_37430), folE (PCA10_47620); GTP cyclohydrolase IB: PCA10_56290.
Step 2: Formamidopyrimidine nucleoside triphosphate => 2,5-Diaminopyrimidine nucleoside triphosphate. Formamidopyrimidine nucleoside triphosphate + H2O <=> 2,5-Diaminopyrimidine nucleoside triphosphate + Formate (R05046, EC 3.5.4.16). Catalysed by GTP cyclohydrolase IA: folE; GTP cyclohydrolase IB: PCA10_56290.
Step 3: 2,5-Diaminopyrimidine nucleoside triphosphate <=> 2,5-Diamino-6-(5'-triphosphoryl-3',4'-trihydroxy-2'-oxopentyl)-amino-4-oxopyrimidine (R05048, EC 3.5.4.16). Catalysed by GTP cyclohydrolase IA: folE; GTP cyclohydrolase IB: PCA10_56290.
Step 4: 2,5-Diamino-6-(5'-triphosphoryl-3',4'-trihydroxy-2'-oxopentyl)-amino-4-oxopyrimidine => 7,8-Dihydroneopterin 3'-triphosphate. 7,8-Dihydroneopterin 3'-triphosphate + H2O <=> 2,5-Diamino-6-(5'-triphosphoryl-3',4'-trihydroxy-2'-oxopentyl)-amino-4-oxopyrimidine (R04639, EC 3.5.4.16). Catalysed by GTP cyclohydrolase IA: folE; GTP cyclohydrolase IB: PCA10_56290.
Step 5: 7,8-Dihydroneopterin 3'-triphosphate => 6-Carboxy-5,6,7,8-tetrahydropterin. 7,8-Dihydroneopterin 3'-triphosphate + H2O <=> 6-Carboxy-5,6,7,8-tetrahydropterin + Acetaldehyde + Triphosphate (R09959, EC 4.1.2.50). Catalysed by 6-pyruvoyltetrahydropterin/6-carboxytetrahydropterin synthase: queD (PCA10_36130).
Step 6: 6-Carboxy-5,6,7,8-tetrahydropterin => 7-Carboxy-7-carbaguanine. 6-Carboxy-5,6,7,8-tetrahydropterin <=> 7-Carboxy-7-carbaguanine + Ammonia (R10002, EC 4.3.99.3). Catalysed by 7-carboxy-7-deazaguanine synthase: PCA10_44170.
Step 7: 7-Carboxy-7-carbaguanine => 7-Cyano-7-carbaguanine. 2 ATP + Ammonia + 7-Carboxy-7-carbaguanine <=> 2 AMP + 2 Diphosphate + 7-Cyano-7-carbaguanine (R09978, EC 6.3.4.20). Catalysed by 7-cyano-7-deazaguanine synthase: queC (PCA10_44160).
Step 8: 7-Cyano-7-carbaguanine => 7-Aminomethyl-7-carbaguanine. 7-Aminomethyl-7-carbaguanine + 2 NADP+ <=> 7-Cyano-7-carbaguanine + 2 NADPH + 2 H+ (R07605, EC 1.7.1.13). Catalysed by 7-cyano-7-deazaguanine reductase: queF (PCA10_35980).

Reaction sequence 2:
Step 1: GTP => (8S)-3',8-Cyclo-7,8-dihydroguanosine 5'-triphosphate. GTP + S-Adenosyl-L-methionine + Reduced acceptor <=> (8S)-3',8-Cyclo-7,8-dihydroguanosine 5'-triphosphate + 5'-Deoxyadenosine + L-Methionine + Acceptor (R09394, EC 4.1.99.22). Catalysed by GTP 3',8-cyclase: moaA (PCA10_19150), PCA10_37810.
Step 2: (8S)-3',8-Cyclo-7,8-dihydroguanosine 5'-triphosphate => Precursor Z. (8S)-3',8-Cyclo-7,8-dihydroguanosine 5'-triphosphate + H2O <=> Precursor Z + Diphosphate (R11372, EC 4.6.1.17). Catalysed by cyclic pyranopterin monophosphate synthase: moaC (PCA10_11910).
Step 3: Precursor Z => Molybdopterin. Precursor Z + 2 Thiocarboxy-[sulfur-carrier protein] <=> Molybdopterin + 2 Sulfur-carrier protein (R09395, EC 2.8.1.12). Catalysed by molybdopterin synthase catalytic subunit: moaE (PCA10_11930).
Step 4: Molybdopterin => Adenylated molybdopterin. ATP + Molybdopterin <=> Diphosphate + Adenylated molybdopterin (R09726, EC 2.7.7.75). Catalysed by molybdopterin adenylyltransferase: moaB (PCA10_20920).
Step 5: Adenylated molybdopterin => Molybdoenzyme molybdenum cofactor. Adenylated molybdopterin + Molybdate <=> Molybdoenzyme molybdenum cofactor + AMP + H2O (R09735, EC 2.10.1.1). Catalysed by molybdopterin molybdotransferase: moeA (PCA10_20930).

Reaction sequence 3 (genes listed for only part of it):
Step 1: GTP => Formamidopyrimidine nucleoside triphosphate. Reaction R00428 (folE, PCA10_56290), as in step 1 of reaction sequence 1.
Step 2: Formamidopyrimidine nucleoside triphosphate => 2,5-Diaminopyrimidine nucleoside triphosphate. Reaction R05046 (folE, PCA10_56290), as in step 2 of reaction sequence 1.
Step 3: 2,5-Diaminopyrimidine nucleoside triphosphate => 2,5-Diamino-6-(5'-triphosphoryl-3',4'-trihydroxy-2'-oxopentyl)-amino-4-oxopyrimidine. Reaction R05048 (folE, PCA10_56290), as in step 3 of reaction sequence 1.
Step 4: 2,5-Diamino-6-(5'-triphosphoryl-3',4'-trihydroxy-2'-oxopentyl)-amino-4-oxopyrimidine => 7,8-Dihydroneopterin 3'-triphosphate. Reaction R04639 (folE, PCA10_56290), as in step 4 of reaction sequence 1.
Step 5: 7,8-Dihydroneopterin 3'-triphosphate => Dihydroneopterin phosphate. Reaction R04638. No gene is listed for this step.
Step 6: Dihydroneopterin phosphate => 7,8-Dihydroneopterin. Reaction R04621. No gene is listed for this step.
Step 7: 7,8-Dihydroneopterin => 6-(Hydroxymethyl)-7,8-dihydropterin. 7,8-Dihydroneopterin <=> Glycolaldehyde + 6-(Hydroxymethyl)-7,8-dihydropterin (R03504, EC 4.1.2.25). Catalysed by 7,8-dihydroneopterin aldolase/epimerase/oxygenase: folB (PCA10_05300).
Step 8: 6-(Hydroxymethyl)-7,8-dihydropterin => 6-Hydroxymethyl-7,8-dihydropterin diphosphate. ATP + 6-(Hydroxymethyl)-7,8-dihydropterin <=> AMP + 6-Hydroxymethyl-7,8-dihydropterin diphosphate (R03503, EC 2.7.6.3). Catalysed by 2-amino-4-hydroxy-6-hydroxymethyldihydropteridine diphosphokinase: PCA10_05310, folK (PCA10_48880).
Step 9: From the product of step 7: 6-(Hydroxymethyl)-7,8-dihydropterin => Dihydropteroate. 6-(Hydroxymethyl)-7,8-dihydropterin + 4-Aminobenzoate <=> Dihydropteroate + H2O (R03066, EC 2.5.1.15). Catalysed by dihydropteroate synthase: folP (PCA10_49170).
Step 10: From the product of step 8: 6-Hydroxymethyl-7,8-dihydropterin diphosphate => Dihydropteroate. 6-Hydroxymethyl-7,8-dihydropterin diphosphate + 4-Aminobenzoate <=> Diphosphate + Dihydropteroate (R03067, EC 2.5.1.15). Catalysed by dihydropteroate synthase: folP.
Step 11: Dihydropteroate => Dihydrofolate. ATP + Dihydropteroate + L-Glutamate <=> ADP + Orthophosphate + Dihydrofolate (R02237, EC 6.3.2.12, 6.3.2.17). Catalysed by dihydrofolate synthase / folylpolyglutamate synthase: folC (PCA10_20160).
Step 12: Dihydrofolate <=> Tetrahydrofolate. Tetrahydrofolate + NAD+ <=> Dihydrofolate + NADH + H+ (R00936, EC 1.5.1.3). Catalysed by dihydrofolate reductase: folA (PCA10_02450); dihydromonapterin reductase / dihydrofolate reductase: folM (PCA10_47610). Alternatively: Tetrahydrofolate + NADP+ <=> Dihydrofolate + NADPH + H+ (R00939, EC 1.5.1.3). Catalysed by dihydrofolate reductase: folA; dihydromonapterin reductase / dihydrofolate reductase: folM.

Further reactions:
- GTP => 2,5-Diamino-6-(5-phospho-D-ribosylamino)pyrimidin-4(3H)-one. GTP + 4 H2O <=> Formate + 2,5-Diamino-6-(5-phospho-D-ribosylamino)pyrimidin-4(3H)-one + 2 Orthophosphate (R00425, EC 3.5.4.25). Catalysed by GTP cyclohydrolase II: ribA (PCA10_06830); 3,4-dihydroxy 2-butanone 4-phosphate synthase / GTP cyclohydrolase II: ribBA (PCA10_06760), ribBA (PCA10_12270), ribBA (PCA10_14110).
- 7,8-Dihydroneopterin 3'-triphosphate => 6-Pyruvoyltetrahydropterin. 7,8-Dihydroneopterin 3'-triphosphate <=> 6-Pyruvoyltetrahydropterin + Triphosphate (R04286, EC 4.2.3.12). Catalysed by 6-pyruvoyltetrahydropterin/6-carboxytetrahydropterin synthase: queD.
- 7,8-Dihydroneopterin 3'-triphosphate <=> 7,8-Dihydromonapterin 3'-triphosphate (R11082, EC 5.1.99.7). Catalysed by D-erythro-7,8-dihydroneopterin triphosphate epimerase: folX (PCA10_27810), folX (PCA10_47630).
- 7,8-Dihydroneopterin => 7,8-Dihydroxanthopterin. 7,8-Dihydroneopterin + Oxygen <=> 7,8-Dihydroxanthopterin + Formate + Glycolaldehyde (R11037, EC 1.13.11.81). Catalysed by 7,8-dihydroneopterin aldolase/epimerase/oxygenase: folB.
- 7,8-Dihydroneopterin <=> 7,8-Dihydromonapterin (R11073, EC 5.1.99.8). Catalysed by 7,8-dihydroneopterin aldolase/epimerase/oxygenase: folB.
- 7,8-Dihydromonapterin => 5,6,7,8-Tetrahydromonapterin. 5,6,7,8-Tetrahydromonapterin + NADP+ <=> 7,8-Dihydromonapterin + NADPH + H+ (R11019, EC 1.5.1.50). Catalysed by dihydromonapterin reductase / dihydrofolate reductase: folM.
- Dihydrofolate <=> Folate. Dihydrofolate + NAD+ <=> Folate + NADH + H+ (R02235, EC 1.5.1.3). Catalysed by dihydrofolate reductase: folA.
- Folate => Tetrahydrofolate. Tetrahydrofolate + 2 NAD+ <=> Folate + 2 NADH + 2 H+ (R00937, EC 1.5.1.3). Catalysed by dihydrofolate reductase: folA.
- Tetrahydrofolate <=> THF-L-glutamate. ATP + Tetrahydrofolate + L-Glutamate <=> ADP + Orthophosphate + THF-L-glutamate (R00942, EC 6.3.2.17). Catalysed by dihydrofolate synthase / folylpolyglutamate synthase: folC.
- Folate => Tetrahydrofolate. Tetrahydrofolate + 2 NADP+ <=> Folate + 2 NADPH + 2 H+ (R00940, EC 1.5.1.3). Catalysed by dihydrofolate reductase: folA.
- Dihydrofolate <=> Folate. Dihydrofolate + NADP+ <=> Folate + NADPH + H+ (R02236, EC 1.5.1.3). Catalysed by dihydrofolate reductase: folA.
- Tetrahydrobiopterin => 4a-Hydroxytetrahydrobiopterin. L-Phenylalanine + Tetrahydrobiopterin + Oxygen <=> L-Tyrosine + 4a-Hydroxytetrahydrobiopterin (R07211, EC 1.14.16.1). Catalysed by phenylalanine-4-hydroxylase: phhA (PCA10_16580).
- 4a-Hydroxytetrahydrobiopterin => Dihydrobiopterin. 4a-Hydroxytetrahydrobiopterin <=> Dihydrobiopterin + H2O (R04734, EC 4.2.1.96). Catalysed by 4a-hydroxytetrahydrobiopterin dehydratase: phhB (PCA10_16570).
- 7,8-Dihydrobiopterin => Tetrahydrobiopterin. Tetrahydrobiopterin + NADP+ <=> 7,8-Dihydrobiopterin + NADPH + H+ (R11765, EC 1.5.1.3). Catalysed by dihydrofolate reductase: folA.
- Molybdoenzyme molybdenum cofactor => Guanylyl molybdenum cofactor. Molybdoenzyme molybdenum cofactor + GTP <=> Guanylyl molybdenum cofactor + Diphosphate (R11581, EC 2.7.7.77). Catalysed by molybdenum cofactor guanylyltransferase: mobA (PCA10_20910).
- Molybdoenzyme molybdenum cofactor => Cytidylyl molybdenum cofactor. Molybdoenzyme molybdenum cofactor + CTP <=> Cytidylyl molybdenum cofactor + Diphosphate (R11582, EC 2.7.7.76). Catalysed by molybdenum cofactor cytidylyltransferase: PCA10_08830.
- Chorismate => 4-Amino-4-deoxychorismate. Chorismate + L-Glutamine <=> 4-Amino-4-deoxychorismate + L-Glutamate (R01716, EC 2.6.1.85). Catalysed by para-aminobenzoate synthetase component I: pabB (PCA10_32860).
- 4-Amino-4-deoxychorismate => 4-Aminobenzoate. 4-Amino-4-deoxychorismate <=> 4-Aminobenzoate + Pyruvate (R05553, EC 4.1.3.38). Catalysed by 4-amino-4-deoxychorismate lyase: pabC (PCA10_37890).
- THF-polyglutamate <=> THF-polyglutamate. ATP + THF-polyglutamate(n) + L-Glutamate <=> ADP + Orthophosphate + THF-polyglutamate(n+1) (R04241, EC 6.3.2.17). Catalysed by dihydrofolate synthase / folylpolyglutamate synthase: folC.

The pathway described above: Folate biosynthesis - Metapseudomonas resinovorans
KEGG pathway pre00790
Class: Metabolism > Metabolism of cofactors and vitamins

Modules complete in this genome:
- Molybdenum cofactor biosynthesis, GTP => molybdenum cofactor (M00880)
- PreQ1 biosynthesis, GTP => 7-Aminomethyl-7-deazaguanine (M00988)
